A KEGG organism pathway
Organism: Pseudomonas sichuanensis (Prokaryotes > Bacteria > other Gammaproteobacteria > Pseudomonas)
Derived from the reference map by orthology, which does not show that the pathway is active here.

Genes:
- fliE (LOY51_19345): flagellar hook-basal body complex protein FliE [K02408]
- fliF (LOY51_19340): flagellar M-ring protein FliF [K02409]
- fliG (LOY51_19335): flagellar motor switch protein FliG [K02410]
- fliH (LOY51_19330): flagellar assembly protein FliH [K02411]
- fliI (LOY51_19325): flagellar protein export ATPase FliI [K02412; EC 7.4.2.8]
- fliJ (LOY51_19320): flagella biosynthesis chaperone FliJ [K02413]
- LOY51_19300: flagellar hook-length control protein FliK [K02414]
- fliL (LOY51_01105): flagellar basal body-associated protein FliL [K02415]
- fliL (LOY51_19295): flagellar basal body-associated protein FliL [K02415]
- fliM (LOY51_19290): flagellar motor switch protein FliM [K02416]
- fliN (LOY51_19285): flagellar motor switch protein FliN [K02417]
- fliO (LOY51_19280): flagellar biosynthetic protein FliO [K02418]
- fliP (LOY51_19275): flagellar type III secretion system pore protein FliP [K02419]
- fliQ (LOY51_19270): flagellar biosynthesis protein FliQ [K02420]
- fliR (LOY51_19265): flagellar type III secretion system protein FliR [K02421]
- flhA (LOY51_08435): flagellar biosynthesis protein FlhA [K02400]
- flhB (LOY51_19260): flagellar biosynthesis protein FlhB [K02401]
- flgA (LOY51_19540): flagellar basal body P-ring formation protein FlgA [K02386]
- flgB (LOY51_19525): flagellar basal body rod protein FlgB [K02387]
- flgC (LOY51_19520): flagellar basal body rod protein FlgC [K02388]
- flgD (LOY51_19515): flagellar hook assembly protein FlgD [K02389]
- flgE (LOY51_19510): flagellar hook protein FlgE [K02390]
- LOY51_19500: flagellar basal body rod protein FlgF [K02391]
- flgG (LOY51_19495): flagellar basal-body rod protein FlgG [K02392]
- flgH (LOY51_19490): flagellar basal body L-ring protein FlgH [K02393]
- LOY51_19485: flagellar basal body P-ring protein FlgI [K02394]
- flgJ (LOY51_19480): flagellar assembly peptidoglycan hydrolase FlgJ [K02395]
- flgK (LOY51_19475): flagellar hook-associated protein FlgK [K02396]
- LOY51_19470: flagellar hook-associated protein 3 [K02397]
- LOY51_05800: OmpA family protein [K21218]
- LOY51_19460: flagellin [K02406]
- fliD (LOY51_19450): flagellar filament capping protein FliD [K02407]
- fliS (LOY51_19445): flagellar export chaperone FliS [K02422]
- LOY51_19440: flagellar protein FliT [K02423]
- LOY51_08475: flagellar motor protein [K02556]
- motA (LOY51_24325): flagellar motor stator protein MotA [K02556]
- motD (LOY51_08480): flagellar motor protein MotD [K02557]
- motB (LOY51_24320): flagellar motor protein MotB [K02557]
- flgM (LOY51_19545): flagellar biosynthesis anti-sigma factor FlgM [K02398]
- LOY51_19550: flagellar protein FlgN [K02399]
- LOY51_25775: transporter substrate-binding domain-containing protein [K02424]
- tcyJ (LOY51_25895): cystine ABC transporter substrate-binding protein [K02424]
- rpoD (LOY51_02195): RNA polymerase sigma factor RpoD [K03086]
- fleQ (LOY51_19435): transcriptional regulator FleQ [K10941]
- LOY51_21645: RNA polymerase factor sigma-54 [K03092]
- LOY51_19350: sigma-54 dependent transcriptional regulator [K10943]
- fliA (LOY51_08450): RNA polymerase sigma factor FliA [K02405]

Name of this pathway: Flagellar assembly - Pseudomonas sichuanensis
KEGG pathway psih02040
Class: Cellular Processes > Cell motility
